Pentose phosphate pathway in Desulfovibrio fructosivorans JJ
Subsystem of EMBL GEMs Desulfovibrio fructosivorans JJ, a genome-scale metabolic model of Desulfovibrio fructosivorans JJ. It holds 11 reactions and 11 genes.
The model file names no subsystems; reactions are grouped by the subsystem or pathway that their identifiers have in BiGG, VMH, KEGG or MetaCyc, so a group may be only a fragment of its pathway.

- Sedoheptulose 1,7-bisphosphate ⇌ Dihydroxyacetone phosphate + D-Erythrose 4-phosphate in the cytosol. Sedoheptulose 1,7-bisphosphate D-glyceraldehyde-3-phosphate-lyase (EC 4.1.2.13), no gene assigned.
- Glyceraldehyde 3-phosphate + Sedoheptulose 7-phosphate ⇌ D-Erythrose 4-phosphate + D-Fructose 6-phosphate in the cytosol. Transaldolase (EC 2.2.1.2), encoded by WP_005996812.1.
- D-Erythrose 4-phosphate + D-Xylulose 5-phosphate ⇌ D-Fructose 6-phosphate + Glyceraldehyde 3-phosphate in the cytosol. Transketolase (EC 2.2.1.1), encoded by WP_005996121.1 or (WP_005994253.1 and WP_005994255.1).
- Alpha-D-Ribose 5-phosphate + D-Xylulose 5-phosphate ⇌ Glyceraldehyde 3-phosphate + Sedoheptulose 7-phosphate in the cytosol. Transketolase (EC 2.2.1.1), encoded by WP_005996121.1 or (WP_005994253.1 and WP_005994255.1).
- Nicotinamide adenine dinucleotide phosphate + Beta D glucose 6 phosphate → 6-phospho-D-glucono-1,5-lactone + H+ + Nicotinamide adenine dinucleotide phosphate - reduced in the cytosol. Beta-D-Glucose-6-phosphate NADP+ 1-oxoreductase (EC 1.1.1.49), encoded by WP_005990805.1.
- D-Glucose 6-phosphate + Nicotinamide adenine dinucleotide phosphate ⇌ 6-phospho-D-glucono-1,5-lactone + H+ + Nicotinamide adenine dinucleotide phosphate - reduced in the cytosol. Glucose 6-phosphate dehydrogenase (EC 1.1.1.49), encoded by WP_005990805.1.
- 6-phospho-D-glucono-1,5-lactone + H2O → 6-Phospho-D-gluconate + H+ in the cytosol. 6-phosphogluconolactonase (EC 3.1.1.31), encoded by WP_005990804.1.
- 6-Phospho-D-gluconate + Nicotinamide adenine dinucleotide phosphate → CO2 + Nicotinamide adenine dinucleotide phosphate - reduced + D-Ribulose 5-phosphate in the cytosol. Phosphogluconate dehydrogenase (EC 1.1.1.44), encoded by WP_005990806.1.
- D-Ribulose 5-phosphate ⇌ D-Xylulose 5-phosphate in the cytosol. Ribulose 5-phosphate 3-epimerase (EC 5.1.3.1), encoded by WP_005995640.1.
- Alpha-D-Ribose 5-phosphate ⇌ D-Ribulose 5-phosphate in the cytosol. Ribose-5-phosphate isomerase (EC 5.3.1.6), encoded by WP_005996122.1 or WP_005996813.1.
- H2O + Sedoheptulose 1,7-bisphosphate → Phosphate + Sedoheptulose 7-phosphate in the cytosol. Sedoheptulose-bisphosphatase (EC 3.1.3.37), encoded by WP_005990360.1.

Genes: WP_005990805.1, WP_005990806.1, WP_005990804.1, WP_005995640.1, WP_005996122.1, WP_005996813.1, WP_005990360.1, WP_005996812.1, WP_005996121.1, WP_005994253.1, WP_005994255.1